Metabolism of lipids

Organism: Sus scrofa
Source: Reactome R-SSC-556833; GO: lipid metabolic process (GO:0006629)

Inferred computationally, by protein orthology, from the curated human pathway; names of forms and residue numbers follow that pathway's proteins.

Parent pathway: Metabolism
Contains the pathways:
- Regulation of lipid metabolism by PPARalpha
- Biosynthesis of specialized proresolving mediators (SPMs)
- Phospholipid metabolism
- Ketone body metabolism
- Lipid particle organization
- Wax and plasmalogen biosynthesis
- Fatty acid metabolism
- Triglyceride metabolism
- Sphingolipid metabolism
- Metabolism of steroids

Participating genes (sub-pathways included) (575): A0A287BCT2, A0A287BD08, A0A4X1SUH2, A0A5G2QCB1, A0A5G2QMC2, A0A5G2QXL0, A0A5K1UB41, A0A8D1KQS4, A0A8W4FH73, A0A8W4FHR4, A0A8W4FR58, A4GALT, A5A8Z8, AACS, ABCB11, ABCC1, ABCC3, ABCD1, ABCG2A, ABHD3, ABHD4, ACAA1, ACAA2, ACACA, ACAD10, ACAD11, ACADL, ACADS, ACADVL, ACAT1, ACAT2, ACBD4, ACBD5, ACBD6, ACER1, ACER2, ACER3, ACLY, ACOT11, ACOT12, ACOT13, ACOT7, ACOT8, ACOT9, ACOX1, ACOX2, ACOX3, ACOXL, ACP6, ACSBG1, ACSBG2, ACSF2, ACSF3, ACSL1, ACSL3, ACSL4, ACSL5, ACSL6, ACSS3, AGK, AGMO, AGPAT2, AGPAT3, AGPAT4, AGPAT5, AGPS, AKR1B1, AKR1C1, AKR1C2, AKR1C3, AKR1D1, ALB, ALDH3A2, ALDH3B1, ALDH3B2, ALOX12, ALOX12B, ALOX15, ALOX15B, ALOX5, ALOX5AP, ALOXE3, ARF1, ARF3, ARSA, ARSB, ARSD, ARSE, ARSG, ARSI, ARSJ, ARSK, ARV1, ASAH1, ASAH2, AWAT2, B3GALNT1, B3GALT4, B3GNT5, B4GALNT1, B4GALT5, B4GALT6, BAAT, BDH1, BDH2, BMX, CBR4, CDIPT, CDS1, CDS2, CEPT1, CERK, CERS1, CERS2, CERS3, CERS4, CERS5, CERS6, CGA, CH25H, CHAT, CHKA, CHKB, CHPT1, CIDEA, CIDEC, CPNE1, CPNE3, CPNE6, CPT1A, CPT1B, CPT2, CRAT, CRLS1, CROT, CSNK2A1, CSNK2A2, CTSA, CYB5B, CYP11A1, CYP11B2, CYP17A1, CYP19A1, CYP1A1, CYP1A2, CYP1B1, CYP21A1, CYP24A1, CYP27A1, CYP27B1, CYP2D6, CYP2E1, CYP2J34, CYP2R1, CYP2U1, CYP39A1, CYP3A22, CYP3A227, CYP3A29, CYP46A1, CYP4A21, CYP4A23, CYP4A24, CYP4A90, CYP4B1, CYP4F22, CYP4F52, CYP51A1, CYP7A1, CYP7B1, CYP8B1, DDHD1, DDHD2, DECR1, DECR2, DEGS1, DEGS2, DGAT1, DGAT2L6, DHCR24, DHCR7, DHRS7B, DPEP1, DPEP2, EBP, ECHS1, ECI1, ECI2, EHHADH, ELOVL1, ELOVL2, ELOVL3, ELOVL5, ELOVL6, ELOVL7, ENPP7, EPHX2, ETNK1, ETNK2, ETNPPL, FA2H, FAAH, FABP2, FABP3, FABP4, FABP5, FABP6, FABP7, FABP9, FADS1, FADS2, FAR1, FAR2, FASN, FDFT1, FDPS, FDX1, FDXR, FIG4, FITM1, FITM2, FUT1, FUT2, GAL3ST1, GALC, GBA1, GBA2, GBA3, GC, GDE1, GGPS1, GGT1, GK, GK2, GLA, GLB1, GLB1L, GLB1L2, GLB1L3, GM2A, GNPAT, GPAM, GPAT2, GPAT3, GPAT4, GPD1, GPD1L, GPD2, GPX4, HACD1, HACD2, HACD3, HACD4, HACL1, HADH, HADHA, HADHB, HAO2, HDAC3, HEXA, HEXB, HILPDA, HMGCL, HMGCLL1, HMGCR, HMGCS1, HMGCS2, HPGD, HPGDS, HSD11B1, HSD11B2, HSD17B1, HSD17B11, HSD17B12, HSD17B2, HSD17B3, HSD17B7, HSD17B8, HSD3B1, HSD3B7, HTD2, IDI1, INPP4A, INPP4B, INPP5D, INPP5E, INPP5F, INPP5J, INPP5K, INPPL1, KDSR, KPNB1, LBR, LCLAT1, LHB, LIPH, LIPI, LOC100521229, LOC100525350, LOC100621771, LOC100622246, LOC100625564, LOC106510200, LOC110255311, LOC110255331, LOC110259135, LOC110259328, LOC110259329, LPCAT1, LPCAT2, LPCAT3, LPCAT4, LPGAT1, LPIN1, LPIN2, LPIN3, LSS, LTA4H, LTC4S, LY6G5B, M6PR, MAPKAPK2, MBOAT1, MBOAT2, MBOAT7, MBTPS1, MBTPS2, MCAT, MCEE, MECR, MFSD2A, MFSD2B, MGLL, MID1IP1, MIGA1, MIGA2, MLYCD, MMAA, MMUT, MOGAT1, MOGAT2, MORC2, MSMO1, MTM1, MTMR1, MTMR12, MTMR14, MTMR2, MTMR3, MTMR4, MTMR6, MTMR7, MTMR8, MTMR9, MVD, MVK, NCOA1, NCOA2, NCOR1, NCOR2, NDUFAB1, NEU1, NEU2, NEU3, NEU4, NR1H4, NSDHL, NUDT19, OCRL, ORMDL1, ORMDL2, ORMDL3, OSBP, OSBPL10, OSBPL1A, OSBPL2, OSBPL3, OSBPL5, OSBPL6, OSBPL7, OSBPL8, OSBPL9, OXCT1, PCTPA, PCYT1A, PCYT1B, PCYT2, PECR, PEMT, PGP, PHOSPHO1, PHYH, PI4K2A, PI4K2B, PI4KA, PI4KB, PIAS4, PIK3C2A, PIK3C2B, PIK3C2G, PIK3C3, PIK3CB, PIK3CD, PIK3CG, PIK3R1, PIK3R2, PIK3R3, PIK3R4, PIK3R5, PIK3R6, PIKFYVE, PIP4K2A, PIP4K2B, PIP4K2C, PIP4P1, PIP5K1A, PIP5K1B, PIP5K1C, PITPNB, PITPNM1, PITPNM2, PLA1A, PLA2G10, PLA2G12A, PLA2G15, PLA2G1B, PLA2G2A, PLA2G2D, PLA2G2E, PLA2G2F, PLA2G3, PLA2G4A, PLA2G4B, PLA2G4D, PLA2G4E, PLA2G4F, PLA2G5, PLA2G6, PLA2R1, PLAAT1, PLAAT3, PLAAT5, PLB1, PLBD1, PLD1, PLD2, PLD6, PLEKHA1, PLEKHA2, PLEKHA4, PLEKHA5, PLEKHA6, PLEKHA8, PLIN3, PLPP1, PLPP2, PLPP3, PLPP6, PMVK, PNPLA2, PNPLA3, PNPLA4, PNPLA6, PNPLA8, POMC, PON1, PON2, PON3, PPARA, PPARD, PPT1, PRKAA2, PRKAB2, PRKAG2, PSAP, PTDSS1, PTDSS2, PTEN, PTGDS, PTGES, PTGES2, PTGES3, PTGIS, PTGS1, PTGS2, PTPN13, RUFY1, RXRA, SACM1L, SAMD8, SBF1, SC5D, SCAP, SCD5, SELENOI, SERPINA6, SGMS1, SGMS2, SGPL1, SGPP1, SGPP2, SIN3A, SIN3B, SLC10A1, SLC10A2, SLC22A5, SLC25A17, SLC25A20, SLC27A2, SLC27A5, SLC44A1, SLC44A2, SLC44A3, SLC44A4, SLC44A5, SLC51A, SLC51B, SLCO1A2, SLCO1B2, SMPD1, SMPD2, SMPD3, SMPD4, SPHK1, SPHK2, SPNS2, SPTLC1, SPTLC2, SPTLC3, SPTSSA, SPTSSB, SQLE, SRD5A1, SREBF1, SREBF2, ST3GAL2, ST3GAL3, ST3GAL5, ST6GALNAC5, ST6GALNAC6, ST8SIA5, STAR, STARD10, STARD3, STARD3NL, STARD4, STARD5, STARD6, STARD7, STS, SUMF1, SUMF2, SYNJ1, SYNJ2, TAFAZZIN, TBL1X, TBL1XR1, TBXAS1, TECR, TECRL, THEM5, THRSP, TIPE1, TIPE2, TIPE3, TM7SF2, TMEM86B, TNFAIP8, TSPO, TSPOAP1, UBE2I, UGCG, UGT8, VAC14, VDR